Organism: Homo sapiens

Predicted complexes listed under this subunit:
1. ALDH3A1, [this subunit] [hu.MAP2]

Subunit: ALDH3A2